Organism: Homo sapiens
Evidence: text mining, prediction, high-throughput screens or automatic expansion of pathway diagrams; not curated as such by hand

Text-mined or predicted regulation:
FOXO1 (Forkhead box protein O1) induces transcription of [this gene product] [GEREDB; PMID 20081110]
Transcription factors without a cited paper, each regulates transcription of [this gene product]: AR, TFAP2C [PAZAR, DoRothEA confidence D]; CTCF [ENCODE-distal, PAZAR, DoRothEA confidence D]; EP300, GATA2, HDAC2, TAL1 [ENCODE-distal]; HNF4A [ARACNe-GTEx, PAZAR, DoRothEA confidence D]

Target: SERPINA4
Identifier: P29622
Protein name: Kallistatin